Nitrogen metabolism - Vreelandella piezotolerans
KEGG pathway hpiz00910
Organism: Vreelandella piezotolerans (Prokaryotes > Bacteria > other Gammaproteobacteria > Vreelandella)
Genes are placed on KEGG's reference pathway by orthology. The organism may not use every step.
Class: Metabolism > Energy metabolism

The biological process of the nitrogen cycle is a complex interplay among different microorganisms catalyzing different reactions, where nitrogen is found in various oxidation states ranging from +5 in nitrate to -3 in ammonia. The core nitrogen cycle involves four reduction pathways and two oxidation pathways. Nitrogen fixation is the process of reducing atmospheric molecular nitrogen to ammonia, a biologically useful reduced form incorporated into amino acids and other vital compounds. The ability of fixing atmospheric nitrogen by the nitrogenase enzyme complex is present in restricted prokaryotes (diazotrophs). The other reduction pathways are assimilatory nitrate reduction and dissimilatory nitrate reduction both for conversion to ammonia, and denitrification. Denitrification is a respiration in which nitrate or nitrite is reduced as a terminal electron acceptor under low oxygen or anoxic conditions, producing gaseous nitrogen compounds (N2, NO and N2O) to the atmosphere. The two oxidation pathways are nitrification and anaerobic ammonium oxidation (anammox). Nitrification is the oxidation of ammonia (NH3) with oxygen into nitrite followed by the oxidation of nitrite into nitrate. The first step is performed by ammonia-oxidizing microorganisms (e.g., Nitrosomonas and Nitrosococcus) and the second step by nitrite-oxidizing microorganisms (e.g., Nitrobacter). Anammox is a biochemical process of oxidizing ammonium (NH4+) into dinitrogen gas (N2) using nitrite as an electron acceptor. It occurs in the anammoxosome, a membrane bound compartment inside the cytoplasm, of anammox bacteria (e.g., Planctomycetes).

Assimilatory nitrate reduction, nitrate => ammonia (module M00531, partly present)
1. Nitrate <=> Nitrite. Nitrite + Acceptor + H2O <=> Nitrate + Reduced acceptor (R00798, EC 1.7.99.-). Catalysed by assimilatory nitrate reductase catalytic subunit: GYM47_04210.
2. Nitrite => Ammonia. Ammonia + 3 NAD+ + 2 H2O <=> Nitrite + 3 NADH + 3 H+ (R00787, EC 1.7.1.15, 1.7.1.4). Catalysed by nitrite reductase (NADH) large subunit: nirB (GYM47_04200); nitrite reductase (NADH) small subunit: nirD (GYM47_04195); nitrite reductase [NAD(P)H] large subunit: GYM47_04205. Alternatively: Ammonia + 3 NADP+ + 2 H2O <=> Nitrite + 3 NADPH + 3 H+ (R00789, EC 1.7.1.4). Catalysed by nitrite reductase [NAD(P)H] large subunit: GYM47_04205.

Further reactions
Ammonia => L-Glutamine. ATP + L-Glutamate + Ammonia <=> ADP + Orthophosphate + L-Glutamine (R00253, EC 6.3.1.2). Catalysed by glutamine synthetase: glnA (GYM47_01185).
L-Glutamate <=> Ammonia. L-Glutamate + NAD+ + H2O <=> 2-Oxoglutarate + Ammonia + NADH + H+ (R00243, EC 1.4.1.2). Catalysed by glutamate dehydrogenase: GYM47_05380.
L-Glutamate <=> Ammonia. L-Glutamate + NADP+ + H2O <=> 2-Oxoglutarate + Ammonia + NADPH + H+ (R00248, EC 1.4.1.13, 1.4.1.4). Catalysed by glutamate dehydrogenase (NADP+): GYM47_01355; glutamate synthase (NADPH) large chain: gltB (GYM47_03615); glutamate synthase (NADPH) small chain: GYM47_03620.
L-Glutamine => L-Glutamate. 2 L-Glutamate + NADP+ <=> L-Glutamine + 2-Oxoglutarate + NADPH + H+ (R00114, EC 1.4.1.13). Catalysed by glutamate synthase (NADPH) large chain: gltB; glutamate synthase (NADPH) small chain: GYM47_03620.
CO2 => HCO3-. HCO3- + H+ <=> CO2 + H2O (R10092, EC 4.2.1.1). Catalysed by carbonic anhydrase: can (GYM47_08705).
HCO3- + Cyanate => Carbamate. Cyanate + H+ + HCO3- <=> CO2 + Carbamate (R03546, EC 4.2.1.104). Catalysed by cyanate lyase: cynS (GYM47_04985).
2-Nitropropane => Nitrite. Ethylnitronate + Oxygen + Reduced FMN <=> Acetaldehyde + Nitrite + FMN + H2O (R00025, EC 1.13.12.16). Catalysed by nitronate monooxygenase: GYM47_08320.

Other genes on the map
GYM47_04330: NarK family nitrate/nitrite MFS transporter [K02575]
GYM47_05000: ABC transporter substrate-binding protein [K15576]
ntrB (GYM47_04995): nitrate ABC transporter permease [K15577]
GYM47_04990: ABC transporter ATP-binding protein [K15578; EC 7.3.2.4]
